L-histidine biosynthesis in Halohasta litchfieldiae

Class: Amino-acid biosynthesis. Proteins placed by automatic annotation (unreviewed entries).

Sub-pathway: L-histidine from 5-phospho-alpha-D-ribose 1-diphosphate
Step 1 of 9: ATP phosphoribosyltransferase (EC 2.4.2.17). Genes: hisG (SAMN05444271_101236, A0A1H6R1T1)
  1-(5-phospho-beta-D-ribosyl)-ATP + diphosphate = 5-phospho-alpha-D-ribose 1-diphosphate + ATP [RHEA:18473]
Step 2 of 9: phosphoribosyl-ATP diphosphatase (EC 3.6.1.31). Genes: hisE (SAMN05444271_10835, A0A1H6TI40)
  1-(5-phospho-beta-D-ribosyl)-ATP + H2O = 1-(5-phospho-beta-D-ribosyl)-5'-AMP + diphosphate + H(+) [RHEA:22828]
Step 3 of 9: phosphoribosyl-AMP cyclohydrolase (EC 3.5.4.19). Genes: hisI (SAMN05444271_108100, A0A1H6TVZ9)
  1-(5-phospho-beta-D-ribosyl)-5'-AMP + H2O = 1-(5-phospho-beta-D-ribosyl)-5-[(5-phospho-beta-D-ribosylamino)methylideneamino]imidazole-4-carboxamide [RHEA:20049]
Step 4 of 9: 1-(5-phosphoribosyl)-5-[(5-phosphoribosylamino)methylideneamino]imidazole-4-carboxamide isomerase (EC 5.3.1.16). Genes: hisA (SAMN05444271_101167, A0A1H6R2X3)
  1-(5-phospho-beta-D-ribosyl)-5-[(5-phospho-beta-D-ribosylamino)methylideneamino]imidazole-4-carboxamide = 5-[(5-phospho-1-deoxy-D-ribulos-1-ylimino)methylamino]-1-(5-phospho-beta-D-ribosyl)imidazole-4-carboxamide [RHEA:15469]
Step 5 of 9: imidazole glycerol-phosphate synthase (EC 4.3.2.10). Genes: hisF (SAMN05444271_12424, A0A1H6WAF6)
  5-[(5-phospho-1-deoxy-D-ribulos-1-ylimino)methylamino]-1-(5-phospho-beta-D-ribosyl)imidazole-4-carboxamide + L-glutamine = D-erythro-1-(imidazol-4-yl)glycerol 3-phosphate + 5-amino-1-(5-phospho-beta-D-ribosyl)imidazole-4-carboxamide + L-glutamate + H(+) [RHEA:24793]
Step 5 of 9: imidazole glycerol-phosphate synthase (EC 4.3.2.10); glutaminase (EC 3.5.1.2). Genes: hisH (SAMN05444271_11062, A0A1H6U6I9)
  5-[(5-phospho-1-deoxy-D-ribulos-1-ylimino)methylamino]-1-(5-phospho-beta-D-ribosyl)imidazole-4-carboxamide + L-glutamine = D-erythro-1-(imidazol-4-yl)glycerol 3-phosphate + 5-amino-1-(5-phospho-beta-D-ribosyl)imidazole-4-carboxamide + L-glutamate + H(+) [RHEA:24793]
  L-glutamine + H2O = L-glutamate + NH4(+) [RHEA:15889]
Step 6 of 9: imidazoleglycerol-phosphate dehydratase (EC 4.2.1.19). Genes: hisB (SAMN05444271_101169, A0A1H6RAI2)
  D-erythro-1-(imidazol-4-yl)glycerol 3-phosphate = 3-(imidazol-4-yl)-2-oxopropyl phosphate + H2O [RHEA:11040]
Step 7 of 9: histidinol-phosphate transaminase (EC 2.6.1.9). Genes: hisC (SAMN05444271_10358, A0A1H6S3V1)
  L-histidinol phosphate + 2-oxoglutarate = 3-(imidazol-4-yl)-2-oxopropyl phosphate + L-glutamate [RHEA:23744]
Step 9 of 9: histidinol dehydrogenase (EC 1.1.1.23). Genes: hisD (SAMN05444271_10593, A0A1H6SGS5)
  L-histidinol + 2 NAD(+) + H2O = L-histidine + 2 NADH + 3 H(+) [RHEA:20641]
